Organism: Frankliniella occidentalis. Proteins placed by automatic annotation (unreviewed entries).

Member: protein xylosyltransferase (EC 2.4.2.26). Genes: LOC113203214 (A0A6J1S332)
  L-seryl-[protein] + UDP-alpha-D-xylose = 3-O-(beta-D-xylosyl)-L-seryl-[protein] + UDP + H(+) [RHEA:50192]

Pathway: chondroitin sulfate biosynthesis (glycan metabolism) in Frankliniella occidentalis.
